S-adenosyl-L-methionine biosynthesis in Burkholderia puraquae

Class: Amino-acid biosynthesis. Proteins placed by automatic annotation (unreviewed entries).

Sub-pathway: S-adenosyl-L-methionine from L-methionine
Step 1 of 1: methionine adenosyltransferase (EC 2.5.1.6). Genes: metK (B7G54_27370, A0A1X1PAM8)
  L-methionine + ATP + H2O = S-adenosyl-L-methionine + phosphate + diphosphate [RHEA:21080]
